Fatty acid beta-oxidation in Crocodylus porosus

Class: Lipid metabolism. Proteins placed by automatic annotation (unreviewed entries).

Member: carnitine O-palmitoyltransferase (EC 2.3.1.21). Genes: CPT1A (A0A7M4EQI9), LOC109320798 (A0A7M4FCT3)
  (R)-carnitine + hexadecanoyl-CoA = O-hexadecanoyl-(R)-carnitine + CoA [RHEA:12661]
Member: carnitine O-palmitoyltransferase (EC 2.3.1.21); carnitine O-octanoyltransferase (EC 2.3.1.137). Genes: CPT2 (A0A7M4FSB8)
  (R)-carnitine + hexadecanoyl-CoA = O-hexadecanoyl-(R)-carnitine + CoA [RHEA:12661]
  octanoyl-CoA + (R)-carnitine = O-octanoyl-(R)-carnitine + CoA [RHEA:17177]
  4,8-dimethylnonanoyl-CoA + (R)-carnitine = O-4,8-dimethylnonanoyl-(R)-carnitine + CoA [RHEA:44860]
  (R)-carnitine + (9Z)-octadecenoyl-CoA = O-(9Z)-octadecenoyl-(R)-carnitine + CoA [RHEA:44856]
  (5Z)-tetradecenoyl-CoA + (R)-carnitine = O-(5Z)-tetradecenoyl-(R)-carnitine + CoA [RHEA:44852]
  tetradecanoyl-CoA + (R)-carnitine = O-tetradecanoyl-(R)-carnitine + CoA [RHEA:44832]
  dodecanoyl-CoA + (R)-carnitine = O-dodecanoyl-R-carnitine + CoA [RHEA:40279]
  decanoyl-CoA + (R)-carnitine = O-decanoyl-(R)-carnitine + CoA [RHEA:44828]
  (R)-carnitine + octadecanoyl-CoA = O-octadecanoyl-(R)-carnitine + CoA [RHEA:44840]
  (9Z)-tetradecenoyl-CoA + (R)-carnitine = O-(9Z)-tetradecenoyl-(R)-carnitine + CoA [RHEA:44848]
  eicosanoyl-CoA + (R)-carnitine = O-eicosanoyl-(R)-carnitine + CoA [RHEA:44844]
Member: enoyl-CoA hydratase (EC 4.2.1.17); long-chain-3-hydroxyacyl-CoA dehydrogenase (EC 1.1.1.211). Genes: HADHA (A0A7M4E4X8)
  a (3S)-3-hydroxyacyl-CoA = a (2E)-enoyl-CoA + H2O [RHEA:16105]
  a 4-saturated-(3S)-3-hydroxyacyl-CoA = a (3E)-enoyl-CoA + H2O [RHEA:20724]
  (3S)-hydroxyhexadecanoyl-CoA + NAD(+) = 3-oxohexadecanoyl-CoA + NADH + H(+) [RHEA:31159]
  (3S)-hydroxydecanoyl-CoA + NAD(+) = 3-oxodecanoyl-CoA + NADH + H(+) [RHEA:31187]
  (3S)-hydroxyhexadecanoyl-CoA = (2E)-hexadecenoyl-CoA + H2O [RHEA:31163]
  (3S)-hydroxyoctanoyl-CoA + NAD(+) = 3-oxooctanoyl-CoA + NADH + H(+) [RHEA:31195]
  (3S)-hydroxytetradecanoyl-CoA + NAD(+) = 3-oxotetradecanoyl-CoA + NADH + H(+) [RHEA:31167]
  (3S)-3-hydroxydodecanoyl-CoA + NAD(+) = 3-oxododecanoyl-CoA + NADH + H(+) [RHEA:31179]
  (3S)-hydroxyoctanoyl-CoA = (2E)-octenoyl-CoA + H2O [RHEA:31199]
  (3S)-3-hydroxydodecanoyl-CoA = (2E)-dodecenoyl-CoA + H2O [RHEA:31075]
  a long-chain (3S)-3-hydroxy fatty acyl-CoA + NAD(+) = a long-chain 3-oxo-fatty acyl-CoA + NADH + H(+) [RHEA:52656]
  1'-[1,2-di-(9Z,12Z-octadecadienoyl)-sn-glycero-3-phospho]-3'-[1-(9Z,12Z-octadecadienoyl)-sn-glycero-3-phospho]-glycerol + (9Z,12Z)-octadecadienoyl-CoA = 1',3'-bis-[1,2-di-(9Z,12Z-octadecadienoyl)-sn-glycero-3-phospho]-glycerol + CoA [RHEA:43672]
  1'-[1,2-di-(9Z,12Z-octadecadienoyl)-sn-glycero-3-phospho]-3'-[1-(9Z,12Z-octadecadienoyl)-sn-glycero-3-phospho]-glycerol + (9Z)-octadecenoyl-CoA = 1'-[1,2-di-(9Z,12Z-octadecadienoyl)-sn-glycero-3-phospho]-3'-[1-(9Z,12Z-octadecadienoyl)-2-(9Z-octadecenoyl)-sn-glycero-3-phospho]-glycerol + CoA [RHEA:43676]
  1'-[1,2-di-(9Z,12Z-octadecadienoyl)-sn-glycero-3-phospho]-3'-[1-(9Z,12Z-octadecadienoyl)-sn-glycero-3-phospho]-glycerol + hexadecanoyl-CoA = 1'-[1,2-di-(9Z,12Z-octadecadienoyl)-sn-glycero-3-phospho]-3'-[1-(9Z,12Z-octadecadienoyl)-2-hexadecanoyl-sn-glycero-3-phospho]-glycerol + CoA [RHEA:43680]
Member: carnitine O-octanoyltransferase (EC 2.3.1.137). Genes: CROT (A0A7M4EZS6)
  octanoyl-CoA + (R)-carnitine = O-octanoyl-(R)-carnitine + CoA [RHEA:17177]
  4,8-dimethylnonanoyl-CoA + (R)-carnitine = O-4,8-dimethylnonanoyl-(R)-carnitine + CoA [RHEA:44860]
Member: 3-hydroxyacyl-CoA dehydrogenase (EC 1.1.1.35); enoyl-CoA hydratase (EC 4.2.1.17); Delta(3)-Delta(2)-enoyl-CoA isomerase (EC 5.3.3.8). Genes: EHHADH (A0A7M4EPP4)
  a (3S)-3-hydroxyacyl-CoA + NAD(+) = a 3-oxoacyl-CoA + NADH + H(+) [RHEA:22432]
  a 4-saturated-(3S)-3-hydroxyacyl-CoA = a (3E)-enoyl-CoA + H2O [RHEA:20724]
  a (3E)-enoyl-CoA = a 4-saturated (2E)-enoyl-CoA [RHEA:45228]
  a (3Z)-enoyl-CoA = a 4-saturated (2E)-enoyl-CoA [RHEA:45900]
  (3S)-hydroxyhexadecanoyl-CoA + NAD(+) = 3-oxohexadecanoyl-CoA + NADH + H(+) [RHEA:31159]
  (3S)-hydroxyhexanoyl-CoA = (2E)-hexenoyl-CoA + H2O [RHEA:30547]
  (3S)-hydroxydecanoyl-CoA = (2E)-decenoyl-CoA + H2O [RHEA:31191]
  (3S)-hydroxydecanoyl-CoA + NAD(+) = 3-oxodecanoyl-CoA + NADH + H(+) [RHEA:31187]
  (3E)-decenoyl-CoA = (2E)-decenoyl-CoA [RHEA:45752]
  (3E)-hexenoyl-CoA = (2E)-hexenoyl-CoA [RHEA:45736]
  (3S)-hydroxyhexadecanoyl-CoA = (2E)-hexadecenoyl-CoA + H2O [RHEA:31163]
  (3E,5Z)-tetradecadienoyl-CoA = (2E,5Z)-tetradecadienoyl-CoA [RHEA:47464]
  (3Z)-hexenoyl-CoA = (2E)-hexenoyl-CoA [RHEA:45748]
  (3E,5Z)-octadienoyl-CoA = (2E,5Z)-octadienoyl-CoA [RHEA:49932]
  (2E)-hexadecenedioyl-CoA + H2O = (3S)-hydroxyhexadecanedioyl-CoA [RHEA:40259]
  (3S)-hydroxyhexadecanedioyl-CoA + NAD(+) = 3-oxohexadecanedioyl-CoA + NADH + H(+) [RHEA:40267]
  (2S,3S)-3-hydroxy-2-methylbutanoyl-CoA = (2E)-2-methylbut-2-enoyl-CoA + H2O [RHEA:31119]
Member. Genes: LOC109308122 (A0A7M4E6U7)
  4,8-dimethylnonanoyl-CoA + (R)-carnitine = O-4,8-dimethylnonanoyl-(R)-carnitine + CoA [RHEA:44860]
Other members. Genes: HSD17B4 (A0A7M4FDS5)
